Inositol phosphate metabolism - Microbacterium paludicola
KEGG pathway mpal00562
Organism: Microbacterium paludicola (Prokaryotes > Bacteria > Actinomycetota > Microbacterium)
Projected from a reference pathway through KEGG orthologs, so not all of it need apply to this organism.
Class: Metabolism > Carbohydrate metabolism

Reactions
  1D-myo-Inositol 3-phosphate => myo-Inositol. 1D-myo-Inositol 3-phosphate + H2O <=> myo-Inositol + Orthophosphate (R01187, EC 3.1.3.25). Catalysed by myo-inositol-1(or 4)-monophosphatase: BO218_10450, BO218_06960.
  1-Phosphatidyl-D-myo-inositol => Inositol 1-phosphate. 1-Phosphatidyl-D-myo-inositol + H2O <=> Inositol 1-phosphate + 1,2-Diacyl-sn-glycerol (R03332, EC 3.1.4.3). Catalysed by phospholipase C: BO218_10380.
  Inositol 1-phosphate => myo-Inositol. Inositol 1-phosphate + H2O <=> myo-Inositol + Orthophosphate (R01185, EC 3.1.3.25). Catalysed by myo-inositol-1(or 4)-monophosphatase: BO218_10450, BO218_06960.
  Glycerone phosphate => D-Glyceraldehyde 3-phosphate. D-Glyceraldehyde 3-phosphate <=> Glycerone phosphate (R01015, EC 5.3.1.1). Catalysed by triosephosphate isomerase (TIM): BO218_05030, BO218_09885, BO218_08370.
  myo-Inositol 4-phosphate => myo-Inositol. myo-Inositol 4-phosphate + H2O <=> myo-Inositol + Orthophosphate (R01186, EC 3.1.3.25). Catalysed by myo-inositol-1(or 4)-monophosphatase: BO218_10450, BO218_06960.
  scyllo-Inositol <=> 2,4,6/3,5-Pentahydroxycyclohexanone. scyllo-Inositol + NADP+ <=> 2,4,6/3,5-Pentahydroxycyclohexanone + NADPH + H+ (R09954, EC 1.1.1.-). Catalysed by scyllo-inositol 2-dehydrogenase (NADP+): BO218_07650.
